L-valine biosynthesis in Alteromonas confluentis

Class: Amino-acid biosynthesis. Proteins placed by automatic annotation (unreviewed entries).

Sub-pathway: L-valine from pyruvate
Step 1 of 4: acetolactate synthase (EC 2.2.1.6). Genes: BFC18_16990 (A0A1E7Z898), BFC18_16995 (A0A1E7Z8A2)
  2 pyruvate + H(+) = (2S)-2-acetolactate + CO2 [RHEA:25249]
Step 2 of 4: ketol-acid reductoisomerase (NADP(+)) (EC 1.1.1.86); ketol-acid reductoisomerase [NAD(P)(+)] (EC 1.1.1.383). Genes: ilvC (BFC18_07525, A0A1E7ZDH7)
  (2R)-2,3-dihydroxy-3-methylbutanoate + NADP(+) = (2S)-2-acetolactate + NADPH + H(+) [RHEA:22068]
  (2R,3R)-2,3-dihydroxy-3-methylpentanoate + NADP(+) = (S)-2-ethyl-2-hydroxy-3-oxobutanoate + NADPH + H(+) [RHEA:13493]
Step 3 of 4: dihydroxy-acid dehydratase (EC 4.2.1.9). Genes: ilvD (BFC18_07545, A0A1E7ZDI3)
  (2R)-2,3-dihydroxy-3-methylbutanoate = 3-methyl-2-oxobutanoate + H2O [RHEA:24809]
  (2R,3R)-2,3-dihydroxy-3-methylpentanoate = (S)-3-methyl-2-oxopentanoate + H2O [RHEA:27694]
Step 4 of 4: branched-chain-amino-acid transaminase (EC 2.6.1.42). Genes: BFC18_05680 (A0A1E7ZEL4)
  L-isoleucine + 2-oxoglutarate = (S)-3-methyl-2-oxopentanoate + L-glutamate [RHEA:24801]
  L-leucine + 2-oxoglutarate = 4-methyl-2-oxopentanoate + L-glutamate [RHEA:18321]
  L-valine + 2-oxoglutarate = 3-methyl-2-oxobutanoate + L-glutamate [RHEA:24813]
